One subsystem of EMBL GEMs Erythrobacter luteus KA37, a genome-scale metabolic model of Erythrobacter luteus KA37: 29 reactions and 24 genes.
The model file names no subsystems; reactions are grouped by the subsystem or pathway that their identifiers have in BiGG, VMH, KEGG or MetaCyc, so a group may be only a fragment of its pathway.

1. Acetylornithine deacetylase, EC 3.5.1.16
   N2-Acetyl-L-ornithine + H2O -> Acetate + Ornithine  (cytosol)
   Genes: WP_047002503.1

2. Ornithine carbamoyltransferase, EC 2.1.3.3
   Carbamoyl phosphate + Ornithine <-> L-Citrulline + H+ + Phosphate  (cytosol)
   Genes: WP_047004098.1

3. Argininosuccinate synthase, EC 6.3.4.5
   L-Aspartate + ATP + L-Citrulline -> AMP + N(omega)-(L-Arginino)succinate + H+ + Diphosphate  (cytosol)
   Genes: WP_047003241.1

4. Argininosuccinate lyase, EC 4.3.2.1
   N(omega)-(L-Arginino)succinate <-> L-Arginine + Fumarate  (cytosol)
   Genes: WP_047002414.1

5. Arginine succinyltransferase, EC 2.3.1.109
   L-Arginine + Succinyl-CoA -> CoA + H+ + N2-Succinyl-L-arginine  (cytosol)
   Genes: WP_047002502.1

6. Succinylarginine dihydrolase, EC 3.5.3.23
   2 H+ + 2 H2O + N2-Succinyl-L-arginine -> CO2 + 2 Ammonium + N2-Succinyl-L-ornithine  (cytosol)
   Genes: WP_047002501.1 or WP_047004097.1

7. Succinylornithine transaminase, EC 2.6.1.81
   2-Oxoglutarate + N2-Succinyl-L-ornithine -> L-Glutamate + N2-Succinyl-L-glutamate 5-semialdehyde  (cytosol)
   Genes: WP_047002501.1 or WP_047004097.1

8. N-acetylglutamate synthase, EC 2.3.1.1
   Acetyl-CoA + L-Glutamate -> N-Acetyl-L-glutamate + CoA + H+  (cytosol)
   Genes: WP_047002782.1

9. Acetylglutamate kinase, EC 2.7.2.8
   N-Acetyl-L-glutamate + ATP -> N-Acetyl-L-glutamyl 5-phosphate + ADP  (cytosol)
   Genes: WP_047003770.1

10. N-acetyl-g-glutamyl-phosphate reductase, EC 1.2.1.38
   N-Acetyl-L-glutamate 5-semialdehyde + NADP+ + Phosphate <-> N-Acetyl-L-glutamyl 5-phosphate + H+ + NADPH  (cytosol)
   Genes: WP_047004696.1

11. Acetylornithine transaminase, EC 2.6.1.11
   N2-Acetyl-L-ornithine + 2-Oxoglutarate <-> N-Acetyl-L-glutamate 5-semialdehyde + L-Glutamate  (cytosol)
   Genes: WP_047004097.1

12. N-acetylornithine deacetylase
   N-Acetyl-L-glutamate 5-semialdehyde + H2O -> Acetate + L-Glutamate 5-semialdehyde  (cytosol)
   Genes: WP_047002503.1

13. L-glutamate 5-semialdehyde dehydratase (spontaneous)
   L-Glutamate 5-semialdehyde -> 1-Pyrroline-5-carboxylate + H+ + H2O  (cytosol)
   Genes: none (spontaneous)

14. 1-pyrroline-5-carboxylate dehydrogenase, EC 1.5.1.12
   1-Pyrroline-5-carboxylate + 2 H2O + NAD+ -> L-Glutamate + H+ + NADH  (cytosol)
   Genes: WP_047004204.1

15. Glutamate 5-kinase, EC 2.7.2.11
   ATP + L-Glutamate -> ADP + L-Glutamate 5-phosphate  (cytosol)
   Genes: WP_047004732.1

16. Glutamate-5-semialdehyde dehydrogenase, EC 1.2.1.41
   L-Glutamate 5-phosphate + H+ + NADPH -> L-Glutamate 5-semialdehyde + NADP+ + Phosphate  (cytosol)
   Genes: WP_047004000.1

17. Pyrroline-5-carboxylate reductase, EC 1.5.1.2
   1-Pyrroline-5-carboxylate + 2 H+ + NADPH -> NADP+ + L-Proline  (cytosol)
   Genes: WP_047004727.1

18. Proline dehydrogenase, EC 1.5.99.8
   FAD + L-Proline -> 1-Pyrroline-5-carboxylate + FADH2 + H+  (cytosol)
   Genes: WP_047004204.1

19. Pyrroline-5-carboxylate reductase(nadh), EC 1.5.99.8
   1-Pyrroline-5-carboxylate + 2 H+ + NADH -> NAD+ + L-Proline  (cytosol)
   Genes: WP_047004727.1

20. Succinylglutamic semialdehyde dehydrogenase, EC 1.2.1.71
   H2O + NAD+ + N2-Succinyl-L-glutamate 5-semialdehyde -> 2 H+ + NADH + N2-Succinyl-L-glutamate  (cytosol)
   Genes: WP_082124862.1

21. Succinylglutamate desuccinylase, EC 3.5.1.96
   H2O + N2-Succinyl-L-glutamate -> L-Glutamate + Succinate  (cytosol)

22. Ornithine Decarboxylase, EC 4.1.1.17
   H+ + Ornithine -> CO2 + Putrescine  (cytosol)
   Genes: WP_047002744.1

23. Putrescine Transaminase, EC 2.6.1.82
   2-Oxoglutarate + Putrescine -> 4-Aminobutanal + L-Glutamate  (cytosol)

24. Aminobutyraldehyde dehydrogenase, EC 1.2.1.3
   4-Aminobutanal + H2O + NAD+ -> 4-Aminobutanoate + 2 H+ + NADH  (cytosol)
   Genes: WP_047003659.1 or WP_047003748.1

25. Ornithine transaminase, EC 2.6.1.13
   2-Oxoglutarate + Ornithine -> L-Glutamate + L-Glutamate 5-semialdehyde  (cytosol)
   Genes: WP_047004097.1

26. Aminopeptidase (pro-gly)
   H2O + L-Prolinylglycine -> Glycine + L-Proline  (cytosol)
   Genes: WP_047002507.1 or WP_047004040.1 or WP_047004698.1

27. Carbamoyl-phosphate synthase (glutamine-hydrolysing), EC 6.3.5.5
   2 ATP + L-Glutamine + H2O + Bicarbonate -> 2 ADP + Carbamoyl phosphate + L-Glutamate + 2 H+ + Phosphate  (cytosol)
   Genes: WP_047002999.1 or WP_047003001.1 or (WP_047002999.1 and WP_047003001.1)

28. Succinate-semialdehyde dehydrogenase (NAD), EC 1.2.1.24
   H2O + NAD+ + Succinic semialdehyde -> 2 H+ + NADH + Succinate  (cytosol)
   Genes: WP_047004232.1

29. Succinate-semialdehyde dehydrogenase (NADP), EC 1.2.1.79
   H2O + NADP+ + Succinic semialdehyde -> 2 H+ + NADPH + Succinate  (cytosol)
   Genes: WP_047004232.1

Subsystem: Arginine and proline metabolism